Organism: Lophiotrema nucula. Proteins placed by automatic annotation (unreviewed entries).

Sub-pathway: protein N(6)-(lipoyl)lysine from octanoyl-[acyl-carrier-protein]
Step 1 of 2: lipoyl(octanoyl) transferase (EC 2.3.1.181). Genes: BDV96DRAFT_615480 (A0A6A5YSS5)
  octanoyl-[ACP] + L-lysyl-[protein] = N(6)-octanoyl-L-lysyl-[protein] + holo-[ACP] + H(+) [RHEA:17665]
Step 2 of 2: lipoyl synthase (EC 2.8.1.8). Genes: BDV96DRAFT_651574 (A0A6A5YS79)
  [[Fe-S] cluster scaffold protein carrying a second [4Fe-4S](2+) cluster] + N(6)-octanoyl-L-lysyl-[protein] + 2 oxidized [2Fe-2S]-[ferredoxin] + 2 S-adenosyl-L-methionine + 4 H(+) = [[Fe-S] cluster scaffold protein] + N(6)-[(R)-dihydrolipoyl]-L-lysyl-[protein] + 4 Fe(3+) + 2 hydrogen sulfide + 2 5'-deoxyadenosine + 2 L-methionine + 2 reduced [2Fe-2S]-[ferredoxin] [RHEA:16585]

Pathway: protein lipoylation via endogenous pathway (protein modification) in Lophiotrema nucula.
